Adenosylcobalamin biosynthesis in Oceanobacillus picturae

Class: Cofactor biosynthesis. Proteins placed by automatic annotation (unreviewed entries).

Sub-pathway: adenosylcobalamin from cob(II)yrinate a,c-diamide
Step 2 of 7: corrinoid adenosyltransferase (EC 2.5.1.17). Genes: yvqK (BN988_03036, W9AG67)
  2 cob(II)alamin + reduced [electron-transfer flavoprotein] + 2 ATP = 2 adenosylcob(III)alamin + 2 triphosphate + oxidized [electron-transfer flavoprotein] + 3 H(+) [RHEA:28671]
  2 cob(II)yrinate a,c diamide + reduced [electron-transfer flavoprotein] + 2 ATP = 2 adenosylcob(III)yrinate a,c-diamide + 2 triphosphate + oxidized [electron-transfer flavoprotein] + 3 H(+) [RHEA:11528]
